A KEGG organism pathway
Organism: Hydrogenophaga taeniospiralis (Prokaryotes > Bacteria > Betaproteobacteria > Hydrogenophaga)
Projected from a reference pathway through KEGG orthologs, so not all of it need apply to this organism.

Genes
KI616_04330: D-alanine--D-alanine ligase [K01921; EC 6.3.2.4]
alr (KI616_01205): alanine racemase [K01775; EC 5.1.1.1]
murF (KI616_04300): UDP-N-acetylmuramoyl-tripeptide--D-alanyl-D-alanine ligase [K01929; EC 6.3.2.10]
mraY (KI616_04305): phospho-N-acetylmuramoyl-pentapeptide-transferase [K01000; EC 2.7.8.13]
murG (KI616_04320): undecaprenyldiphospho-muramoylpentapeptide beta-N-acetylglucosaminyltransferase [K02563; EC 2.4.1.227]

This pathway is Vancomycin resistance - Hydrogenophaga taeniospiralis.
KEGG pathway htn01502
Class: Human Diseases > Drug resistance: antimicrobial
